# Cellular respiration > oxidative phosphorylation > cytochrome c oxidase complex > accessory assembly components

Organism: Zea mays
Source: MapMan bin assignment (PLAZA 5.0)

Cellular respiration > oxidative phosphorylation > cytochrome c oxidase complex > accessory assembly components > component COX11 (1):
- LOC100384526 (cytochrome c oxidase assembly protein ctaG)

Cellular respiration > oxidative phosphorylation > cytochrome c oxidase complex > accessory assembly components > component COX14 (4):
- Zm00001eb123900
- Zm00001eb151290
- Zm00001eb302590
- Zm00001eb411010

Cellular respiration > oxidative phosphorylation > cytochrome c oxidase complex > accessory assembly components > component COX15 (1):
LOC100192499

Cellular respiration > oxidative phosphorylation > cytochrome c oxidase complex > accessory assembly components > component COX16 (1):
LOC100280548

Cellular respiration > oxidative phosphorylation > cytochrome c oxidase complex > accessory assembly components > component COX17 (1):
- Zm00001eb312990

Cellular respiration > oxidative phosphorylation > cytochrome c oxidase complex > accessory assembly components > membrane insertase component COX18/Oxa1 (2):
LOC103630827, LOC100382702

Cellular respiration > oxidative phosphorylation > cytochrome c oxidase complex > accessory assembly components > component COX19 (2):
LOC103630719, LOC109942738

Cellular respiration > oxidative phosphorylation > cytochrome c oxidase complex > accessory assembly components > component SURF1 (3):
LOC100285706, Zm00001eb099110, Zm00001eb338430

Cellular respiration > oxidative phosphorylation > cytochrome c oxidase complex > accessory assembly components > metallochaperone component HCC/SCO1 (2):
- LOC100191148 (uncharacterized LOC100191148)
- LOC100282683 (SCO1 protein)

Identifier: 2.4.5.2
Parent bin: Cellular respiration > oxidative phosphorylation > cytochrome c oxidase complex
Child terms with annotated genes: Cellular respiration > oxidative phosphorylation > cytochrome c oxidase complex > accessory assembly components > component COX11 (1); Cellular respiration > oxidative phosphorylation > cytochrome c oxidase complex > accessory assembly components > component COX14 (4); Cellular respiration > oxidative phosphorylation > cytochrome c oxidase complex > accessory assembly components > component COX15 (1); Cellular respiration > oxidative phosphorylation > cytochrome c oxidase complex > accessory assembly components > component COX16 (1); Cellular respiration > oxidative phosphorylation > cytochrome c oxidase complex > accessory assembly components > component COX17 (1); Cellular respiration > oxidative phosphorylation > cytochrome c oxidase complex > accessory assembly components > membrane insertase component COX18/Oxa1 (2); Cellular respiration > oxidative phosphorylation > cytochrome c oxidase complex > accessory assembly components > component COX19 (2); Cellular respiration > oxidative phosphorylation > cytochrome c oxidase complex > accessory assembly components > component SURF1 (3); Cellular respiration > oxidative phosphorylation > cytochrome c oxidase complex > accessory assembly components > metallochaperone component HCC/SCO1 (2)
